Organism: Cyanidioschyzon merolae
Source: MapMan bin assignment (Mercator4 X4, Ensembl Plants 39)

Genes assigned to this bin (1):
- menB (naphthoate synthase)

MapMan bin: Coenzyme metabolism > phylloquinone synthesis > 1,4-dihydroxy-2-naphthoyl-CoA synthase
Identifier: 7.13.4
Parent bin: Coenzyme metabolism > phylloquinone synthesis
